Organism: Bacillus taeanensis. Proteins placed by automatic annotation (unreviewed entries).

Member: phosphatidylglycerol--prolipoprotein diacylglyceryl transferase (EC 2.5.1.145). Genes: lgt (DS031_00085, A0A366Y4R1)
  L-cysteinyl-[prolipoprotein] + a 1,2-diacyl-sn-glycero-3-phospho-(1'-sn-glycerol) = an S-1,2-diacyl-sn-glyceryl-L-cysteinyl-[prolipoprotein] + sn-glycerol 1-phosphate + H(+) [RHEA:56712]

Pathway: lipoprotein biosynthesis (diacylglyceryl transfer) (protein modification) in Bacillus taeanensis.
